Response to cold temperature

Organism: Olea europaea
Source: Plant Reactome R-OEU-8879007; GO: response to cold (GO:0009409)

Inferred computationally, by protein orthology, from the curated rice pathway; names of forms and residue numbers follow that pathway's proteins.

Parent pathway: Responses to stimuli: abiotic stimuli and stresses

Steps (the source gives no order; links and order are inferred where one step's product is used by another):

Step 1: expression of ICE1 homolog
Outputs: OE9A063076
Takes place in: nucleoplasm
Next: step 2

Step 2: expression of CBF1 homolog
Outputs: CBF1 homolog
Takes place in: nucleoplasm
Positive regulators: OE9A063076
Where:
  CBF1 homolog = any of CBF1 homolog (OE9A000299), Homologues of DREB1C, Homologues of CBF1 homolog, Homologues of DREB1G
  Homologues of DREB1C = any of OE9A028341, OE9A009930, OE9A005875, OE9A119988, OE9A105581, OE9A000299, OE9A114387
  Homologues of CBF1 homolog = any of CBF1 homolog (OE9A028341), CBF1 homolog (OE9A009930), CBF1 homolog (OE9A005875), CBF1 homolog (OE9A119988), CBF1 homolog (OE9A105581), CBF1 homolog (OE9A000299), CBF1 homolog (OE9A114387)
  Homologues of DREB1G = any of DREB1G (OE9A028341), DREB1G (OE9A009930), DREB1G (OE9A005875), DREB1G (OE9A119988), DREB1G (OE9A105581), DREB1G (OE9A000299), DREB1G (OE9A114387)
Next: step 3, step 4

Step 3: expression of ZAT10 homolog
Outputs: Homologues of ZAT10 homolog
Takes place in: nucleoplasm
Inhibited by: CBF1 homolog
Where:
  Homologues of ZAT10 homolog = any of OE9A072934, OE9A101780

Step 4: expression of RAP2-1 homolog
Outputs: Homologues of RAP2.1 homolog
Takes place in: nucleoplasm
Positive regulators: CBF1 homolog
Where:
  Homologues of RAP2.1 homolog = any of OE9A066989, OE9A111370, OE9A071829, OE9A088898, OE9A043408, OE9A060534, OE9A001980, OE9A011447, OE9A055685, OE9A071366

Step 5: expression of CTB1
Outputs: Homologues of CTB1
Takes place in: nucleoplasm
Where:
  Homologues of CTB1 = any of OE9A115093, OE9A042759, OE9A046651

Step 6: expression of FR6
Outputs: OE9A093950
Takes place in: nucleoplasm

Genes (24): OE9A000299, OE9A001980, OE9A005875, OE9A009930, OE9A011447, OE9A028341, OE9A042759, OE9A043408, OE9A046651, OE9A055685, OE9A060534, OE9A063076, OE9A066989, OE9A071366, OE9A071829, OE9A072934, OE9A088898, OE9A093950, OE9A101780, OE9A105581, OE9A111370, OE9A114387, OE9A115093, OE9A119988